1-deoxy-D-xylulose 5-phosphate biosynthesis in Chromohalobacter beijerinckii

Class: Metabolic intermediate biosynthesis. Proteins placed by automatic annotation (unreviewed entries).

Sub-pathway: 1-deoxy-D-xylulose 5-phosphate from D-glyceraldehyde 3-phosphate and pyruvate
Step 1 of 1: 1-deoxy-D-xylulose-5-phosphate synthase (EC 2.2.1.7). Genes: dxs (BTW10_08855, A0A1Q8TD01)
  D-glyceraldehyde 3-phosphate + pyruvate + H(+) = 1-deoxy-D-xylulose 5-phosphate + CO2 [RHEA:12605]
